Tetrahydrofolate interconversion in Natronobacterium gregoryi SP2

Class: One-carbon metabolism. Proteins placed by automatic annotation (unreviewed entries).

Member: glycine hydroxymethyltransferase (EC 2.1.2.1). Genes: glyA (Natgr_3637, L0ALH8)
  (6R)-5,10-methylene-5,6,7,8-tetrahydrofolate + glycine + H2O = (6S)-5,6,7,8-tetrahydrofolate + L-serine [RHEA:15481]
Member: formate--tetrahydrofolate ligase (EC 6.3.4.3). Genes: fhs (Natgr_0650, L0ADB0), fhs (Natgr_2920, L0AJI3)
  (6S)-5,6,7,8-tetrahydrofolate + formate + ATP = (6R)-10-formyltetrahydrofolate + ADP + phosphate [RHEA:20221]
Member: methylenetetrahydrofolate dehydrogenase (NADP(+)) (EC 1.5.1.5); methenyltetrahydrofolate cyclohydrolase (EC 3.5.4.9). Genes: folD (Natgr_3636, L0ANG9)
  (6R)-5,10-methylene-5,6,7,8-tetrahydrofolate + NADP(+) = (6R)-5,10-methenyltetrahydrofolate + NADPH [RHEA:22812]
  (6R)-5,10-methenyltetrahydrofolate + H2O = (6R)-10-formyltetrahydrofolate + H(+) [RHEA:23700]
Other members. Genes: Natgr_2906 (L0AKR4)
